A KEGG organism pathway
Organism: Trachypithecus francoisi (Francois's langur) (Eukaryotes > Animals > Mammals > Primates)
Genes are placed on KEGG's reference pathway by orthology. The organism may not use every step.

Interactions and regulation (reference wiring, genes placed by orthology)
  Key: -> activation, -| inhibition, => induced expression, =| repressed expression, --- binding, -+- dissociation, ..> indirect effect, -/- lost interaction, ... state change.
  EGFR -> SHC1
  SHC1 -> SOS1/SOS2
  ROS1 -> GRB2; PTPN11
  GRB2 -> SOS1/SOS2
  PTPN11 -> GRB2
  SPRY2 -| GRB2
  SPRY2 -> RASA3
  PPP2CA/PPP2CB dephosphorylates KSR2 and BRAF
  BRAF --- YWHAQ group (YWHAQ, YWHAB, YWHAZ, 117079614 [YWHAB_Q_Z], 117079785 [YWHAB_Q_Z], 117083058 [YWHAB_Q_Z], 117085535 [YWHAB_Q_Z], 117086978 [YWHAB_Q_Z])
  BRAF phosphorylates MAP2K1
  MAP2K1 phosphorylates MAPK3/MAPK1
  MAPK3/MAPK1 -| CIC; TLE3 group (TLE3, TLE6, TLE2, TLE7, TLE1, 117098431 [GRO]); ETV7/ETV6 (phosphorylation)
  MAPK3/MAPK1 phosphorylates ETS1
  ETS1 => PROX1
  TLE3 group =| NR2E1
  CIC =| NR2E1
  ETV7/ETV6 =| PROX1
  KSR2 --- YWHAQ group
  CNKSR2 -> BRAF
  CNKSR2 --- SAMD10/SAMD12
  IPO7 -> MAPK3/MAPK1
  XPO1 -| ETV7/ETV6
  SIAH1/117078040 [SIAH1] --- TBL1X/TBL1XR1/117070407 [TBL1]
  SIAH1/117078040 [SIAH1] -> UBE2D2 group (UBE2D2, UBE2D4, UBE2D1, UBE2D3, 117085254 [UBE2D])
  FRK phosphorylates DOK2
  SRC phosphorylates DOK2
  TEC phosphorylates DOK2
  RREB1 -| JUN
  JUN => BMP4; PFN3/PFN1/PFN2; DUSP10
  DUSP10 -| MAPK9/MAPK8/MAPK10 (dephosphorylation)
  MAPK9/MAPK8/MAPK10 phosphorylates JUN
  MAPK9/MAPK8/MAPK10 -| ETV7/ETV6 (phosphorylation)
  ETV7/ETV6 =| BMP4; PFN3/PFN1/PFN2; DUSP10
  RAC1/117085754 [RAC1] -> TNIK
  TNIK phosphorylates MAP3K7
  TNIK --- TRAF6
  TRAF6 --- MAP3K7
  MAP3K7 phosphorylates MAP2K7 and MAP2K4
  MAP2K4 phosphorylates MAPK9/MAPK8/MAPK10
  MAP2K7 phosphorylates MAPK9/MAPK8/MAPK10
  PPM1B -| MAP3K7 (dephosphorylation)
  STRN/STRN3/STRN4 --- MAPK9/MAPK8/MAPK10; MAP2K7; JUN
  CYLD -> TRAF6
  TAB2 --- TRAF6; MAP3K7
  MAP3K4 phosphorylates MAP2K3
  MAP2K3 phosphorylates MAPK13 group (MAPK13, MAPK14, MAPK12, MAPK11)
  MAPK13 group phosphorylates ATF2 and MEF2A
  MAPK13 group => TBX2 (indirect effect)
  ATF2 => DUOX1/DUOX2
  MEF2A => SOD2
  MAP3K5 phosphorylates MAP2K3
  MAP3K7 phosphorylates MAP2K3
  BMP4 -> BMPR1B
  BMPR1B ..> MAPK13 group

Genes
  ETS1 (117080501): protein C-ets-1 isoform X1 [K02678]
  SOS1 (117062427): son of sevenless homolog 1 isoform X1 [K03099]
  SOS2 (117069667): LOW QUALITY PROTEIN: son of sevenless homolog 2 [K03099]
  TRAF6 (117080232): TNF receptor-associated factor 6 [K03175; EC 2.3.2.27]
  ETV7 (117087126): ETS translocation variant 6/7 [K03211]
  ETV6 (117090507): ETS translocation variant 6/7 [K03211]
  RASA1 (117064940): ras GTPase-activating protein 1 isoform X1 [K04352]
  EGFR (117073506): epidermal growth factor receptor isoform X1 [K04361; EC 2.7.10.1]
  GRB2 (117066678): growth factor receptor-bound protein 2 [K04364]
  BRAF (117072297): serine/threonine-protein kinase B-raf isoform X1 [K04365; EC 2.7.11.1]
  MAP2K1 (117070473): dual specificity mitogen-activated protein kinase kinase 1 [K04368; EC 2.7.12.2]
  MAPK3 (117087606): mitogen-activated protein kinase 3 isoform X1 [K04371; EC 2.7.11.24]
  MAPK1 (117096627): mitogen-activated protein kinase 1 [K04371; EC 2.7.11.24]
  PPP2CA (117065862): serine/threonine-protein phosphatase 2A catalytic subunit alpha isoform [K04382; EC 3.1.3.16]
  PPP2CB (117094544): serine/threonine-protein phosphatase 2A catalytic subunit beta isoform [K04382; EC 3.1.3.16]
  RAC1 (117073672): ras-related C3 botulinum toxin substrate 1 isoform X1 [K04392]
  117085754: ras-related C3 botulinum toxin substrate 1-like [K04392]
  TAB2 (117097302): TGF-beta-activated kinase 1 and MAP3K7-binding protein 2 isoform X1 [K04404]
  MAP3K5 (117097478): mitogen-activated protein kinase kinase kinase 5 isoform X1 [K04426; EC 2.7.11.25]
  MAP3K7 (117097099): mitogen-activated protein kinase kinase kinase 7 isoform X1 [K04427; EC 2.7.11.25]
  MAP3K4 (117096914): mitogen-activated protein kinase kinase kinase 4 isoform X1 [K04428; EC 2.7.11.25]
  MAP2K4 (117067678): dual specificity mitogen-activated protein kinase kinase 4 isoform X1 [K04430; EC 2.7.12.2]
  MAP2K7 (117074239): dual specificity mitogen-activated protein kinase kinase 7 isoform X1 [K04431; EC 2.7.12.2]
  MAP2K3 (117089741): dual specificity mitogen-activated protein kinase kinase 3 isoform X1 [K04432; EC 2.7.12.2]
  MAPK9 (117065429): mitogen-activated protein kinase 9 isoform X1 [K04440; EC 2.7.11.24]
  MAPK8 (117082864): mitogen-activated protein kinase 8 isoform X1 [K04440; EC 2.7.11.24]
  MAPK10 (117085362): mitogen-activated protein kinase 10 isoform X1 [K04440; EC 2.7.11.24]
  MAPK13 (117087120): mitogen-activated protein kinase 13 isoform X1 [K04441; EC 2.7.11.24]
  MAPK14 (117087121): mitogen-activated protein kinase 14 isoform X1 [K04441; EC 2.7.11.24]
  MAPK12 (117096273): mitogen-activated protein kinase 12 isoform X1 [K04441; EC 2.7.11.24]
  MAPK11 (117096276): mitogen-activated protein kinase 11 [K04441; EC 2.7.11.24]
  JUN (117091985): transcription factor AP-1 [K04448]
  ATF2 (117094833): cyclic AMP-dependent transcription factor ATF-2 isoform X1 [K04450]
  PPM1B (117062379): protein phosphatase 1B isoform X1 [K04461; EC 3.1.3.16]
  TLE3 (117070421): transducin-like enhancer protein 3 isoform X1 [K04497]
  TLE6 (117075590): transducin-like enhancer protein 6 isoform X1 [K04497]
  TLE2 (117076449): transducin-like enhancer protein 2 isoform X1 [K04497]
  TLE7 (117088784): transducin-like enhancer protein 7 [K04497]
  TLE1 (117098426): transducin-like enhancer protein 1 isoform X1 [K04497]
  117098431: groucho [K04497]
  117078040: E3 ubiquitin-protein ligase SIAH1-like [K04506; EC 2.3.2.27]
  SIAH1 (117087754): E3 ubiquitin-protein ligase SIAH1 isoform X1 [K04506; EC 2.3.2.27]
  117070407: transducin (beta)-like 1 [K04508]
  TBL1X (117078086): LOW QUALITY PROTEIN: F-box-like/WD repeat-containing protein TBL1X [K04508]
  TBL1XR1 (117083753): F-box-like/WD repeat-containing protein TBL1XR1 isoform X1 [K04508]
  SOD2 (117096928): superoxide dismutase [Mn], mitochondrial [K04564; EC 1.15.1.1]
  BMP4 (117069628): bone morphogenetic protein 4 isoform X1 [K04662]
  ROS1 (117096980): proto-oncogene tyrosine-protein kinase ROS isoform X1 [K05088; EC 2.7.10.1]
  SRC (117068749): proto-oncogene tyrosine-protein kinase Src [K05704; EC 2.7.10.2]
  PFN3 (117065334): profilin-3 [K05759]
  PFN1 (117067866): profilin-1 [K05759]
  PFN2 (117084031): profilin-2 isoform X1 [K05759]
  SHC1 (117075160): SHC-transforming protein 1 isoform X1 [K06279]
  UBE2D2 (117065774): ubiquitin-conjugating enzyme E2 D2 isoform X1 [K06689; EC 2.3.2.23]
  UBE2D4 (117073295): ubiquitin-conjugating enzyme E2 D4 isoform X1 [K06689; EC 2.3.2.23]
  UBE2D1 (117082861): ubiquitin-conjugating enzyme E2 D1 isoform X1 [K06689; EC 2.3.2.23]
  117085254: ubiquitin-conjugating enzyme E2 D2-like [K06689; EC 2.3.2.23]
  UBE2D3 (117085720): ubiquitin-conjugating enzyme E2 D3 [K06689; EC 2.3.2.23]
  PTPN11 (117089376): tyrosine-protein phosphatase non-receptor type 11 isoform X1 [K07293; EC 3.1.3.48]
  TEC (117085642): tyrosine-protein kinase Tec isoform X1 [K07364; EC 2.7.10.2]
  NR2E1 (117097172): nuclear receptor subfamily 2 group E member 1 [K08545]
  CYLD (117087775): ubiquitin carboxyl-terminal hydrolase CYLD isoform X1 [K08601; EC 3.4.19.12]
  TNIK (117083727): TRAF2 and NCK-interacting protein kinase isoform X1 [K08840; EC 2.7.11.1]
  FRK (117096957): tyrosine-protein kinase FRK isoform X1 [K08892; EC 2.7.10.2]
  MEF2A (117070132): MADS-box transcription enhancer factor 2A [K09260]
  TBX2 (117067337): T-box protein 2 [K10176]
  RASA3 (117063459): Ras GTPase-activating protein 3 [K12380]
  DUOX1 (117070727): dual oxidase 1 isoform X1 [K13411; EC 1.6.3.1, 1.11.1.-]
  DUOX2 (117070728): dual oxidase 2 isoform X1 [K13411; EC 1.6.3.1, 1.11.1.-]
  BMPR1B (117085690): bone morphogenetic protein receptor type-1B isoform X1 [K13578; EC 2.7.11.30]
  XPO1 (117099696): exportin-1 isoform X1 [K14290]
  YWHAQ (117062748): 14-3-3 protein theta [K16197]
  YWHAB (117068818): 14-3-3 protein beta/alpha [K16197]
  YWHAZ (117079370): 14-3-3 protein zeta/delta [K16197]
  117079614: LOW QUALITY PROTEIN: 14-3-3 protein beta/alpha-like [K16197]
  117079785: 14-3-3 protein theta-like [K16197]
  117083058: 14-3-3 protein zeta/delta-like [K16197]
  117085535: 14-3-3 protein zeta/delta-like [K16197]
  117086978: 14-3-3 protein zeta/delta-like [K16197]
  SPRY2 (117063650): protein sprouty homolog 2 [K17383]
  CNKSR2 (117077631): connector enhancer of kinase suppressor of Ras 2 [K17536]
  STRN (117062474): striatin 1/3/4 [K17608]
  STRN3 (117069850): striatin 1/3/4 [K17608]
  STRN4 (117091452): striatin 1/3/4 [K17608]
  KSR2 (117089331): kinase suppressor of Ras 2 isoform X1 [K18529; EC 2.7.11.1]
  RREB1 (117086687): ras-responsive element-binding protein 1 [K20210]
  PROX1 (117074663): prospero homeobox 1 [K20211]
  DUSP10 (117074406): dual specificity protein phosphatase 10 [K20216; EC 3.1.3.16, 3.1.3.48]
  IPO7 (117081775): importin-7 [K20223]
  CIC (117075407): protein capicua homolog isoform X1 [K20225]
  DOK2 (117092935): docking protein 2 [K20234]
  SAMD10 (117069135): sterile alpha motif domain-containing protein 10/12 [K28209]
  SAMD12 (117078888): sterile alpha motif domain-containing protein 10/12 [K28209]

The pathway described above: MAPK signaling pathway - fly - Trachypithecus francoisi (Francois's langur)
KEGG pathway tfn04013
Class: Environmental Information Processing > Signal transduction
